Organism: Prunus mume
Source: PlantRegMap
Method: promoter scan with the factor's binding motif, no further support

Genes with the motif in their promoter (91):
LOC103318555, LOC103319566, LOC103319803, LOC103319890, LOC103320826, LOC103320944, LOC103320978, LOC103321892, LOC103322127, LOC103322185, LOC103322382, LOC103322427, LOC103322831, LOC103322988, LOC103323180, LOC103323301, LOC103323503, LOC103323734, LOC103324296, LOC103324299, LOC103324436, LOC103324909, LOC103324910, LOC103325300, LOC103325701,
LOC103326598, LOC103326694, LOC103326918, LOC103326988, LOC103327142, LOC103327271, LOC103327750, LOC103327906, LOC103327943, LOC103328024, LOC103328464, LOC103329672, LOC103329735, LOC103329774, LOC103329953, LOC103330905, LOC103331149, LOC103331829, LOC103331921, LOC103332171, LOC103332238, LOC103332847, LOC103333646, LOC103334238, LOC103334358,
LOC103334381, LOC103334630, LOC103334631, LOC103335023, LOC103335057, LOC103335425, LOC103335635, LOC103335844, LOC103336322, LOC103337229, LOC103337292, LOC103337468, LOC103337556, LOC103338392, LOC103338775, LOC103339178, LOC103339224, LOC103339935, LOC103340319, LOC103340633, LOC103341840, LOC103341987, LOC103342131, LOC103342370, LOC103342451,
LOC103342563, LOC103342694, LOC103343358, LOC103343369, LOC103344092, LOC103344267, LOC103344279, LOC107880383, LOC107880562, LOC107880785, LOC107880881, LOC107881350, LOC107881357, LOC107881475, LOC107881926, TRNAP-AGG

Regulon: LOC103321900 targets
